EMBL GEMs Mycobacterium fragae DSM 45731: Other Amino Acid Metabolism
Organism: Mycobacterium fragae DSM 45731
3 reactions and 3 genes.
The model file names no subsystems; reactions are grouped by the subsystem or pathway that their identifiers have in BiGG, VMH, KEGG or MetaCyc, so a group may be only a fragment of its pathway.

- H2O + Acetamide -> Acetate + Ammonium in the cytosol. Amidase (EC 3.5.1.4), encoded by WP_085199666.1.
- Choline + Nicotinamide adenine dinucleotide -> Betaine aldehyde + H+ + Nicotinamide adenine dinucleotide - reduced in the cytosol. Choline dehydrogenase (EC 1.1.1.1), encoded by WP_085195936.1 or WP_085195956.1.
- H+ + Ammonium hydroxide <-> H2O + Ammonium in the cytosol. NH4OH dissociation, no gene assigned.

Genes: WP_085199666.1, WP_085195936.1, WP_085195956.1